Trehalose biosynthesis in Herpetosiphon geysericola

Class: Glycan biosynthesis. Proteins placed by automatic annotation (unreviewed entries).

Other members. Genes: SE18_10745 (A0A0P6XVI0)
